Pathway: Glycosaminoglycan degradation - Coniophora puteana
KEGG pathway cput00531
Organism: Coniophora puteana (Eukaryotes > Fungi > Basidiomycetes > Agaricomycetes)
Derived from the reference map by orthology, which does not show that the pathway is active here.
Class: Metabolism > Glycan biosynthesis and metabolism

[Reactions]
  (GlcA)2 (GlcNAc)2 (S)2 => (GlcA)2 (GlcNAc)1 (S)2. G13038 + H2O <=> G13039 + N-Acetyl-D-glucosamine (R07816, EC 3.2.1.50). Catalysed by alpha-N-acetylglucosaminidase: CONPUDRAFT_108766, CONPUDRAFT_133364.
  (Gal)1 (GlcNAc)2 (S)1 => (Gal)1 (GlcNAc)1 (S)1. G13074 + H2O <=> G01391 + N-Acetyl-D-glucosamine (R07809, EC 3.2.1.52). Catalysed by hexosaminidase: CONPUDRAFT_167936, CONPUDRAFT_56458, CONPUDRAFT_124607, CONPUDRAFT_154030.
  (Gal)1 (GlcNAc)2 (S)2 => (Gal)1 (GlcNAc)1 (S)1. G13073 + H2O <=> G01391 + N-Acetyl-D-glucosamine 6-sulfate (R07810, EC 3.2.1.52). Catalysed by hexosaminidase: CONPUDRAFT_167936, CONPUDRAFT_56458, CONPUDRAFT_124607, CONPUDRAFT_154030.
  (GlcA)1 (GlcNAc)2 <=> (GlcA)1 (GlcNAc)1. G00711 + H2O <=> G10008 + N-Acetyl-D-glucosamine (R10831, EC 3.2.1.52). Catalysed by beta-N-acetylhexosaminidase: CONPUDRAFT_130068.
